Organism: Glycine soja
Source: PlantRegMap
Method: promoter scan with the factor's binding motif, no further support

Genes with the motif in their promoter (373):
glysoja_000465, glysoja_000703, glysoja_000737, glysoja_000841, glysoja_001006, glysoja_001038, glysoja_001225, glysoja_001370, glysoja_001495, glysoja_001687, glysoja_001692, glysoja_002207, glysoja_002312, glysoja_002617, glysoja_003092, glysoja_003287, glysoja_003499, glysoja_003543, glysoja_003765, glysoja_003927, glysoja_004312, glysoja_004332, glysoja_004345, glysoja_004571, glysoja_004790,
glysoja_004880, glysoja_005152, glysoja_005209, glysoja_005820, glysoja_006106, glysoja_006235, glysoja_006286, glysoja_006411, glysoja_006614, glysoja_006725, glysoja_006773, glysoja_006848, glysoja_007277, glysoja_007587, glysoja_007795, glysoja_007848, glysoja_008048, glysoja_008169, glysoja_008283, glysoja_008285, glysoja_008337, glysoja_008514, glysoja_008556, glysoja_008701, glysoja_008705,
glysoja_008739, glysoja_008786, glysoja_008812, glysoja_009310, glysoja_009354, glysoja_009760, glysoja_009788, glysoja_009909, glysoja_010462, glysoja_010674, glysoja_010686, glysoja_010708, glysoja_011012, glysoja_011069, glysoja_011241, glysoja_011355, glysoja_011374, glysoja_011623, glysoja_011637, glysoja_011721, glysoja_011781, glysoja_012015, glysoja_012088, glysoja_012207, glysoja_012345,
glysoja_012501, glysoja_012812, glysoja_012863, glysoja_013152, glysoja_013247, glysoja_013356, glysoja_013383, glysoja_013464, glysoja_013475, glysoja_013492, glysoja_013493, glysoja_013996, glysoja_014181, glysoja_014190, glysoja_014383, glysoja_014602, glysoja_014625, glysoja_014698, glysoja_014741, glysoja_014770, glysoja_014783, glysoja_014819, glysoja_015019, glysoja_015108, glysoja_015332,
glysoja_015376, glysoja_015411, glysoja_015613, glysoja_015630, glysoja_015632, glysoja_015715, glysoja_015747, glysoja_015800, glysoja_015991, glysoja_016242, glysoja_016507, glysoja_016522, glysoja_016526, glysoja_016559, glysoja_016693, glysoja_016811, glysoja_016971, glysoja_017087, glysoja_017185, glysoja_017235, glysoja_017250, glysoja_017378, glysoja_017408, glysoja_017697, glysoja_017709,
glysoja_017828, glysoja_017854, glysoja_018036, glysoja_018037, glysoja_018062, glysoja_018107, glysoja_018291, glysoja_018331, glysoja_018378, glysoja_018646, glysoja_018865, glysoja_018866, glysoja_018986, glysoja_019101, glysoja_019138, glysoja_019217, glysoja_019283, glysoja_019321, glysoja_019337, glysoja_019430, glysoja_019845, glysoja_019952, glysoja_020112, glysoja_020225, glysoja_020338,
glysoja_020422, glysoja_020740, glysoja_020973, glysoja_021026, glysoja_021157, glysoja_021167, glysoja_021174, glysoja_021381, glysoja_021471, glysoja_021703, glysoja_021849, glysoja_021973, glysoja_022076, glysoja_022137, glysoja_022229, glysoja_022237, glysoja_022383, glysoja_022445, glysoja_022467, glysoja_022574, glysoja_022894, glysoja_023125, glysoja_023170, glysoja_023218, glysoja_023266,
glysoja_023309, glysoja_023326, glysoja_023366, glysoja_023367, glysoja_023443, glysoja_023475, glysoja_023890, glysoja_023937, glysoja_023973, glysoja_024085, glysoja_024834, glysoja_025058, glysoja_025290, glysoja_025294, glysoja_025368, glysoja_025449, glysoja_026152, glysoja_026213, glysoja_026341, glysoja_026392, glysoja_026508, glysoja_027006, glysoja_027060, glysoja_027140, glysoja_027344,
glysoja_027463, glysoja_027717, glysoja_027745, glysoja_027754, glysoja_027867, glysoja_028508, glysoja_028525, glysoja_028586, glysoja_028665, glysoja_028916, glysoja_028953, glysoja_028994, glysoja_029006, glysoja_029039, glysoja_029105, glysoja_029223, glysoja_029293, glysoja_029556, glysoja_029567, glysoja_029590, glysoja_029592, glysoja_029859, glysoja_029876, glysoja_030027, glysoja_030241,
glysoja_030363, glysoja_030458, glysoja_030471, glysoja_030561, glysoja_030627, glysoja_030869, glysoja_030927, glysoja_030933, glysoja_030945, glysoja_031008, glysoja_031009, glysoja_031080, glysoja_031144, glysoja_031712, glysoja_032056, glysoja_032232, glysoja_032280, glysoja_032312, glysoja_032711, glysoja_032748, glysoja_032786, glysoja_032882, glysoja_033260, glysoja_033391, glysoja_033539,
glysoja_033568, glysoja_033569, glysoja_033618, glysoja_033720, glysoja_033886, glysoja_033955, glysoja_034063, glysoja_034142, glysoja_034181, glysoja_034213, glysoja_034295, glysoja_034313, glysoja_034501, glysoja_034849, glysoja_034938, glysoja_034951, glysoja_035105, glysoja_035339, glysoja_035647, glysoja_035783, glysoja_035805, glysoja_035910, glysoja_035954, glysoja_036061, glysoja_036103,
glysoja_036251, glysoja_036512, glysoja_036673, glysoja_036763, glysoja_036981, glysoja_037113, glysoja_037140, glysoja_037161, glysoja_037306, glysoja_037919, glysoja_037979, glysoja_038031, glysoja_038134, glysoja_038219, glysoja_038251, glysoja_038434, glysoja_038564, glysoja_038678, glysoja_038974, glysoja_039297, glysoja_039346, glysoja_039362, glysoja_039597, glysoja_039613, glysoja_039742,
glysoja_039762, glysoja_039962, glysoja_040152, glysoja_040237, glysoja_040381, glysoja_040387, glysoja_040596, glysoja_040601, glysoja_040679, glysoja_040782, glysoja_040958, glysoja_041101, glysoja_041729, glysoja_042000, glysoja_042015, glysoja_042070, glysoja_042211, glysoja_042394, glysoja_042516, glysoja_042584, glysoja_042670, glysoja_042839, glysoja_042897, glysoja_043125, glysoja_043174,
glysoja_043395, glysoja_043420, glysoja_043544, glysoja_043547, glysoja_043698, glysoja_043767, glysoja_044098, glysoja_044291, glysoja_044596, glysoja_044915, glysoja_044984, glysoja_045074, glysoja_045136, glysoja_045307, glysoja_045356, glysoja_045487, glysoja_045899, glysoja_045971, glysoja_046091, glysoja_046110, glysoja_046332, glysoja_046395, glysoja_046670, glysoja_046989, glysoja_047036,
glysoja_047069, glysoja_047094, glysoja_047372, glysoja_047640, glysoja_047724, glysoja_047754, glysoja_048089, glysoja_048230, glysoja_048285, glysoja_048568, glysoja_048579, glysoja_048593, glysoja_048781, glysoja_048788, glysoja_048843, glysoja_048873, glysoja_048951, glysoja_049218, glysoja_049246, glysoja_049490, glysoja_050090, glysoja_050142, glysoja_050345

Regulon: glysoja_006302 targets
